# mTOR signaling pathway - Cephus cinctus (wheat stem sawfly)
KEGG pathway ccin04150
Organism: Cephus cinctus (wheat stem sawfly) (Eukaryotes > Animals > Insects > Hymenoptera)
Derived from the reference map by orthology, which does not show that the pathway is active here.
Class: Environmental Information Processing > Signal transduction

The mammalian (mechanistic) target of rapamycin (mTOR) is a highly conserved serine/threonine protein kinase, which exists in two complexes termed mTOR complex 1 (mTORC1) and 2 (mTORC2). mTORC1 contains mTOR, Raptor, PRAS40, Deptor, mLST8, Tel2 and Tti1. mTORC1 is activated by the presence of growth factors, amino acids, energy status, stress and oxygen levels to regulate several biological processes, including lipid metabolism, autophagy, protein synthesis and ribosome biogenesis. On the other hand, mTORC2, which consists of mTOR, mSin1, Rictor, Protor, Deptor, mLST8, Tel2 and Tti1, responds to growth factors and controls cytoskeletal organization, metabolism and survival.

## Interactions and regulation (reference wiring, genes placed by orthology)
- mio group (mio, Nup44A, Wdr24, Wdr59, Sec13) inhibits Iml1/Nprl2/Nprl3.
- Iml1/Nprl2/Nprl3 inhibits RagA-B.
- RagA-B binds RagC-D.
- gb/mnd binds CD98hc.
- AMP activates AMPKalpha.
- AMPKalpha activates the complex of Tsc1/gig + TBC1d7 by phosphorylation.
- AMPKalpha inhibits Tor by phosphorylation.
- The complex of Tsc1/gig + TBC1d7 inhibits Rheb.
- Rheb activates Tor.
- Tor binds Lst8, raptor and Tti1.
- Tor activates CLIP-190, 107269296 [GRB10], Lpin and 107267208 [RPS6KB]/107271599 [RPS6KB] by phosphorylation.
- Tor inhibits Atg1 by phosphorylation.
- 107267208 [RPS6KB]/107271599 [RPS6KB] activates eIF4B and RpS6 by phosphorylation.
- The complex of Lkb1 + 107271574 [STRADA] + Mo25 activates AMPKalpha by phosphorylation.
- 107268940 [SLC38A9] activates Lamtor1 group (Lamtor1, Lamtor2, Lamtor3, Lamtor4, Lamtor5).
- Lamtor1 group activates the complex of RagA-B + RagC-D.
- The complex of RagA-B + RagC-D activates Tor.
- Vha55 group (Vha55, Vha44, Vha36-1, Vha26, Vha14-1, Vha13, VhaSFD, 107264149 [ATPeV1A], 107271953 [ATPeV1A], 107272386 [ATPeV1D], 112493605 [ATPeV1D]) activates Lamtor1 group.
- 107271645 [FNIP2] activates the complex of RagA-B + RagC-D.
- Skp2 inhibits RagA-B by ubiquitination.
- wg group (wg, 107269018 [WNT4], 107262948 [WNT5], 107275112 [WNT6], 107264923 [WNT7], 107275170 [WNT10], 107273974 [WNT11], 107275080 [WNT16]) activates the complex of fz group (fz, fz2, 107272385 [FZD4], 107272402 [FZD9_10]) + arr.
- The complex of fz group + arr activates dsh.
- dsh inhibits 107267207 [GSK3B].
- 107267207 [GSK3B] activates the complex of Tsc1/gig + TBC1d7 by phosphorylation.
- fz group binds arr.
- IKKbeta inhibits the complex of Tsc1/gig + TBC1d7 by phosphorylation.
- Pten inhibits Phosphatidylinositol-3,4,5-trisphosphate by phosphorylation.
- Phosphatidylinositol-3,4,5-trisphosphate activates Pdk1.
- Pdk1 activates Akt by phosphorylation.
- Akt inhibits PRAS40 and the complex of Tsc1/gig + TBC1d7 by phosphorylation.
- PRAS40 inhibits raptor and Tor.
- 112495098 [IGF1]/107264490 [INS] activates InR-2.
- InR-2 activates drk and chico.
- drk activates Sos.
- Sos activates Ras85D.
- Ras85D activates Raf.
- Raf activates Dsor1 by phosphorylation.
- Dsor1 activates rl by phosphorylation.
- rl activates S6kII by phosphorylation.
- rl inhibits the complex of Tsc1/gig + TBC1d7 by phosphorylation.
- S6kII inhibits the complex of Tsc1/gig + TBC1d7 by phosphorylation.
- chico activates Pi3K92E by phosphorylation.
- Pi3K92E activates Phosphatidylinositol-3,4,5-trisphosphate.
- Pi3K92E activates Tor by phosphorylation.
- Tor binds rictor.
- Tor activates Rho1 and Pkc53E by phosphorylation.
- rictor binds Sin1.
- 107269296 [GRB10] inhibits InR-2.
- 107267208 [RPS6KB]/107271599 [RPS6KB] inhibits chico by phosphorylation.

## Genes
- gb (107262750): Y+L amino acid transporter 2 [K13780]
- mnd (107270131): Y+L amino acid transporter 2 isoform X1 [K13780]
- CD98hc (107265837): maltase 1 isoform X1 [K06519]
- 107268940: sodium-coupled neutral amino acid transporter 9 [K14995]
- 107264149: V-type proton ATPase catalytic subunit A [K02145; EC 7.1.2.2]
- 107271953: V-type proton ATPase catalytic subunit A-like [K02145; EC 7.1.2.2]
- Vha55 (107263053): V-type proton ATPase subunit B [K02147]
- Vha44 (107262873): V-type proton ATPase subunit C isoform X1 [K02148]
- 107272386: V-type proton ATPase subunit D 1 [K02149]
- 112493605: V-type proton ATPase subunit D-like isoform X1 [K02149]
- Vha36-1 (107263958): V-type proton ATPase subunit D [K02149]
- Vha26 (107273366): V-type proton ATPase subunit E [K02150]
- Vha14-1 (107262752): V-type proton ATPase subunit F 1 [K02151]
- Vha13 (107269335): V-type proton ATPase subunit G [K02152]
- VhaSFD (107269694): V-type proton ATPase subunit H isoform X1 [K02144]
- Lamtor1 (107266873): ragulator complex protein LAMTOR1 [K20397]
- Lamtor2 (107264640): ragulator complex protein LAMTOR2 [K20398]
- Lamtor3 (107269625): ragulator complex protein LAMTOR3-A [K04370]
- Lamtor4 (107267036): ragulator complex protein LAMTOR4 homolog isoform X1 [K20399]
- Lamtor5 (107265476): ragulator complex protein LAMTOR5 [K16344]
- 107271645: uncharacterized protein LOC107271645 isoform X1 [K20401]
- RagA-B (107267690): ras-related GTP-binding protein A [K16185]
- RagC-D (107269529): ras-related GTP-binding protein C isoform X1 [K16186]
- mio (107274283): GATOR complex protein MIOS-B [K20407]
- Nup44A (107265035): nucleoporin SEH1-A [K14299]
- Wdr24 (107274284): GATOR complex protein WDR24 isoform X1 [K20408]
- Wdr59 (107266425): GATOR complex protein WDR59 isoform X1 [K20409]
- Sec13 (107264159): protein SEC13 homolog [K14004]
- Iml1 (107272540): GATOR complex protein DEPDC5 isoform X1 [K20404]
- Nprl2 (107268818): GATOR complex protein NPRL2 isoform X1 [K20405]
- Nprl3 (107265165): GATOR complex protein NPRL3 isoform X1 [K20406]
- Skp2 (107271652): S-phase kinase-associated protein 2 isoform X1 [K03875]
- raptor (107264635): regulatory-associated protein of mTOR isoform X1 [K07204]
- PRAS40 (107267567): uncharacterized protein LOC107267567 isoform X1 [K16184]
- Tor (107273275): serine/threonine-protein kinase mTOR [K07203; EC 2.7.11.1]
- Lst8 (107272107): target of rapamycin complex subunit lst8 [K08266]
- Tti1 (107273007): TELO2-interacting protein 1 homolog isoform X1 [K20403]
- CLIP-190 (107271537): restin homolog isoform X1 [K10421]
- 107269296: abnormal cell migration protein 10 [K20064]
- Lpin (107263981): phosphatidate phosphatase LPIN2 isoform X1 [K15728; EC 3.1.3.4]
- Atg1 (107268726): serine/threonine-protein kinase unc-51 [K08269; EC 2.7.11.1]
- eIF4E4 (107272842): eukaryotic translation initiation factor 4E-1A isoform X1 [K03259]
- eIF4EHP (107265020): eukaryotic translation initiation factor 4E type 2 isoform X1 [K03259]
- 107267208: ribosomal protein S6 kinase beta-1 [K04688; EC 2.7.11.1]
- 107271599: ribosomal protein S6 kinase beta-1 isoform X1 [K04688; EC 2.7.11.1]
- eIF4B (107265385): eukaryotic translation initiation factor 4B [K03258]
- RpS6 (107265232): 40S ribosomal protein S6 [K02991]
- 107271574: STE20-related kinase adapter protein alpha [K08271]
- Lkb1 (107270678): serine/threonine-protein kinase STK11 isoform X1 [K07298; EC 2.7.11.1]
- Mo25 (107273759): protein Mo25 [K08272]
- AMPKalpha (107271156): 5'-AMP-activated protein kinase catalytic subunit alpha-2 isoform X1 [K07198; EC 2.7.11.31]
- Tsc1 (107273685): hamartin [K07206]
- gig (107264625): tuberin [K07207]
- TBC1d7 (107269534): TBC1 domain family member 7 isoform X2 [K20396]
- Rheb (107270456): GTP-binding protein Rheb homolog [K07208]
- wg (107275111): protein Wnt-1 [K03209]
- 107269018: protein Wnt-1 isoform X1 [K00408]
- 107262948: protein Wnt-5b isoform X2 [K00444]
- 107275112: protein Wnt-6 [K00445]
- 107264923: protein Wnt-2 isoform X1 [K00572]
- 107275170: uncharacterized protein LOC107275170 [K01357]
- 107273974: protein Wnt-11b-1-like [K01384]
- 107275080: protein Wnt-4 isoform X1 [K01558]
- fz (107274242): frizzled-2 [K02432]
- 107272385: LOW QUALITY PROTEIN: frizzled-4 [K02354]
- fz2 (107264287): frizzled-2 [K02375]
- 107272402: frizzled-9 isoform X1 [K02842]
- arr (107268483): low-density lipoprotein receptor-related protein 6 [K03068]
- dsh (107271075): segment polarity protein dishevelled homolog DVL-3 isoform X1 [K02353]
- 107267207: glycogen synthase kinase-3 beta-like isoform X2 [K03083; EC 2.7.11.26]
- IKKbeta (107267930): inhibitor of nuclear factor kappa-B kinase subunit alpha [K07209; EC 2.7.11.10]
- 107264490: LIRP [K04526]
- 112495098: insulin-like growth factor I isoform X1 [K05459]
- InR-2 (107271782): insulin-like receptor isoform X1 [K04527; EC 2.7.10.1]
- drk (107265650): protein enhancer of sevenless 2B [K04364]
- Sos (107263630): protein son of sevenless isoform X1 [K03099]
- Ras85D (107271774): ras-like protein 1 isoform X1 [K07827]
- Raf (107270964): raf homolog serine/threonine-protein kinase Raf [K04365; EC 2.7.11.1]
- Dsor1 (107273912): dual specificity mitogen-activated protein kinase kinase dSOR1 isoform X1 [K04368; EC 2.7.12.2]
- rl (107271546): mitogen-activated protein kinase 1 [K04371; EC 2.7.11.24]
- S6kII (107275113): ribosomal protein S6 kinase 2 beta [K04373; EC 2.7.11.1]
- chico (107268002): insulin receptor substrate 1-B isoform X2 [K16172]
- Pi3K92E (107272507): phosphatidylinositol 4,5-bisphosphate 3-kinase catalytic subunit delta isoform [K00922; EC 2.7.1.153]
- Pten (107271988): phosphatidylinositol 3,4,5-trisphosphate 3-phosphatase and dual-specificity protein phosphatase PTEN isoform X2 [K01110; EC 3.1.3.16, 3.1.3.48, 3.1.3.67]
- Pdk1 (107264915): 3-phosphoinositide-dependent protein kinase 1 isoform X1 [K06276; EC 2.7.11.1]
- Akt (107273201): RAC serine/threonine-protein kinase isoform X1 [K04456; EC 2.7.11.1]
- Sin1 (107268570): target of rapamycin complex 2 subunit MAPKAP1 isoform X1 [K20410]
- rictor (107273812): rapamycin-insensitive companion of mTOR [K08267]
- Rho1 (107273603): ras-like GTP-binding protein Rho1 isoform X1 [K04513]
- Pkc53E (107268095): protein kinase C, brain isozyme isoform X2 [K02677; EC 2.7.11.13]
